EMBL GEMs Acetobacterium woodii DSM 1030: 4 hydroxyphenylacetate catabolism
Organism: Acetobacterium woodii DSM 1030
7 reactions and 2 genes.
The model file names no subsystems; reactions are grouped by the subsystem or pathway that their identifiers have in BiGG, VMH, KEGG or MetaCyc, so a group may be only a fragment of its pathway.

1. 4 hydroxyphenylacetate 3 monooxygenase FADH2 (4HOXPACMOF), EC 1.14.14.9
   FADH2 + O2 + 4-Hydroxyphenylacetate -> FAD + H2O + 3-4-Dihydroxyphenylacetate  (cytosol)

2. 3 4 dihydroxyphenylacetate 2 3 dioxygenase (DHPDO), EC 1.13.11.15
   O2 + 3-4-Dihydroxyphenylacetate -> H+ + 2-Hydroxy-5-carboxymethylmuconate-Semialdehyde  (cytosol)

3. 4 carboxy 2 hydroxymuconate 6 semialdehyde dehydrogenase (CMCMSAD), EC 1.2.1.60
   H2O + NAD+ + 2-Hydroxy-5-carboxymethylmuconate-Semialdehyde -> 2 H+ + NADH + 5-Carboxymethyl-2-hydroxymuconate  (cytosol)
   Genes: WP_041668583.1

4. 5 carboxymethyl 2 hydroxymuconate delta isomerase (CMHMI), EC 5.3.3.10
   5-Carboxymethyl-2-hydroxymuconate -> 5-Carboxy-2-oxohept-3-enedioate  (cytosol)

5. 5 carboxy 2 oxohept 3 enedioate decarboxylation (OPTCCL)
   H+ + 5-Carboxy-2-oxohept-3-enedioate -> CO2 + 2-Hydroxyhepta-2-4-dienedioate  (cytosol)
   Genes: WP_014355999.1

6. 2hh24dd hydratase (2HH24DDH)
   H2O + 2-Hydroxyhepta-2-4-dienedioate -> 4-Hydroxy-2-ketopimelate  (cytosol)

7. 4h2kpi Lyase (4H2KPILY), EC 4.1.2.52
   4-Hydroxy-2-ketopimelate -> Pyruvate + Succinic semialdehyde  (cytosol)